One subsystem of EMBL GEMs Peptoniphilus urinimassiliensis Marseille P3195, a genome-scale metabolic model of Peptoniphilus urinimassiliensis Marseille P3195: 8 reactions and 6 genes.
The model file names no subsystems; reactions are grouped by the subsystem or pathway that their identifiers have in BiGG, VMH, KEGG or MetaCyc, so a group may be only a fragment of its pathway.

- D-Alanyl-D-alanine + H2O => 2 D-Alanine in the cytosol. D-alanine-D-alanine dipeptidase (EC 3.4.13.22), encoded by WP_077074653.1.
- L-alanine-L-glutamate + H2O => L-Alanine + L-Glutamate in the cytosol. L-alanyl-gamma-L-glutamate peptidase (EC 3.4.13.18), encoded by WP_077075084.1.
- H2O + Two disacharide linked murein units, pentapeptide corsslinked tripeptide (A2pm->A2pm) (middle of chain) => Two linked disacharide pentapeptide and tripeptide murein units (uncrosslinked, middle of chain) in the periplasm. Murein L,D-endopeptidase (murein5px3p) (periplasm), encoded by WP_077074530.1 or WP_077075038.1 or WP_083703340.1.
- Two linked disacharide tetrapeptide and tripeptide murein units (uncrosslinked, middle of chain) => N-Acetyl-D-glucosamine(anhydrous)N-Acetylmuramyl-tripeptide + N-Acetyl-D-glucosamine(anhydrous)N-Acetylmuramyl-tetrapeptide in the periplasm. Murein lytic transglycosylase (murein4p3p) (periplasm), no gene assigned.
- N-Acetyl-D-glucosamine(anhydrous)N-Acetylmuramyl-tripeptide + H2O => L-alanine-D-glutamate-meso-2,6-diaminoheptanedioate + N-Acetyl-D-glucosamine(anhydrous)N-Acetylmuramic acid in the periplasm. N-Acetyl-D-glucosamine(anhydrous)N-Acetylmuramyl-tripeptide amidase (periplasm), encoded by WP_077075116.1.
- ATP [cytosol] + H2O [cytosol] + L-alanine-D-glutamate-meso-2,6-diaminoheptanedioate [periplasm] => L-alanine-D-glutamate-meso-2,6-diaminoheptanedioate [cytosol] + ADP [cytosol] + H+ [cytosol] + Phosphate [cytosol]. Tripeptide (LalaDgluMdap) transport via ABC system (periplasm), no gene assigned.
- L-alanine-D-glutamate-meso-2,6-diaminoheptanedioate + ATP + UDP-N-acetylmuramate => ADP + H+ + Phosphate + UDP-N-acetylmuramoyl-L-alanyl-D-gamma-glutamyl-meso-2,6-diaminopimelate in the cytosol. UDP-N-acetylmuramate:L-alanyl-gamma-D-glutamyl-meso-diaminopimelate ligase, no gene assigned.
- N-Acetyl-D-glucosamine(anhydrous)N-Acetylmuramyl-tetrapeptide + H2O => L-alanine-D-glutamate-meso-2,6-diaminoheptanedioate-D-alanine + N-Acetyl-D-glucosamine(anhydrous)N-Acetylmuramic acid in the periplasm. N-Acetyl-D-glucosamine(anhydrous)N-Acetylmuramyl-tetrapeptide amidase (periplasm), encoded by WP_077075116.1.

Genes: WP_077075116.1, WP_077074653.1, WP_077075084.1, WP_077074530.1, WP_077075038.1, WP_083703340.1

Subsystem: Murein Recycling